A KEGG organism pathway
Organism: Mycoplasma ovis (Prokaryotes > Bacteria > Mycoplasmatota > Mycoplasma)
The steps and any description are KEGG's general ones. This genome's genes are matched to them by orthology.
Only part of this genome's gene assignments is listed here.

Reaction sequence 1 (genes listed for only part of it):
1) D-Ribulose 5-phosphate + Formaldehyde <=> D-arabino-Hex-3-ulose 6-phosphate. Reaction R05338.
2) D-arabino-Hex-3-ulose 6-phosphate <=> D-Fructose 6-phosphate. Reaction R05339.
3) D-Fructose 6-phosphate => D-Fructose 1,6-bisphosphate. ATP + D-Fructose 6-phosphate <=> ADP + D-Fructose 1,6-bisphosphate (R00756, EC 2.7.1.11). Catalysed by 6-phosphofructokinase 1: OVS_01910.
4) D-Fructose 1,6-bisphosphate <=> D-Glyceraldehyde 3-phosphate. D-Fructose 1,6-bisphosphate <=> Glycerone phosphate + D-Glyceraldehyde 3-phosphate (R01068, EC 4.1.2.13). Catalysed by fructose-bisphosphate aldolase, class II: OVS_01610.

Further reactions:
  D-Fructose 6-phosphate <=> alpha-D-Glucose 6-phosphate. alpha-D-Glucose 6-phosphate <=> D-Fructose 6-phosphate (R13199, EC 5.3.1.9). Catalysed by glucose-6-phosphate isomerase: OVS_00070.
  alpha-D-Glucose 6-phosphate <=> beta-D-Glucose 6-phosphate (R02739, EC 5.3.1.9). Catalysed by glucose-6-phosphate isomerase: OVS_00070.
  D-Ribose 5-phosphate <=> 5-Phospho-alpha-D-ribose 1-diphosphate. ATP + D-Ribose 5-phosphate <=> AMP + 5-Phospho-alpha-D-ribose 1-diphosphate (R01049, EC 2.7.6.1). Catalysed by ribose-phosphate pyrophosphokinase: OVS_00085.
  D-Glyceraldehyde 3-phosphate => 3-Phospho-D-glycerate. D-Glyceraldehyde 3-phosphate + NADP+ + H2O <=> 3-Phospho-D-glycerate + NADPH + H+ (R01058, EC 1.2.1.9). Catalysed by glyceraldehyde-3-phosphate dehydrogenase (NADP+): OVS_00165.
  alpha-D-Glucose 6-phosphate <=> beta-D-Fructose 6-phosphate (R02740, EC 5.3.1.9). Catalysed by glucose-6-phosphate isomerase: OVS_00070.

This pathway is Pentose phosphate pathway - Mycoplasma ovis.
KEGG pathway mov00030
Class: Metabolism > Carbohydrate metabolism

The pentose phosphate pathway is a process of glucose turnover that produces NADPH as reducing equivalents and pentoses as essential parts of nucleotides. There are two different phases in the pathway. One is irreversible oxidative phase in which glucose-6P is converted to ribulose-5P by oxidative decarboxylation, and NADPH is generated. The other is reversible non-oxidative phase in which phosphorylated sugars are interconverted to generate xylulose-5P, ribulose-5P, and ribose-5P. Phosphoribosyl pyrophosphate (PRPP) formed from ribose-5P is an activated compound used in the biosynthesis of histidine and purine/pyrimidine nucleotides. This pathway map also shows the Entner-Doudoroff pathway where 6-P-gluconate is dehydrated and then cleaved into pyruvate and glyceraldehyde-3P.

Modules complete in this genome:
  PRPP biosynthesis, ribose-5P => PRPP (M00005)
